eriodictyol C-glucosylation

Organism: Oryza punctata
Source: OpunctataCyc enzyme list, placed on PMN pathways by enzyme name (computationally predicted pathway/genome database)

Steps:
1. (2S)-eriodictyol + a reduced [NADPH-hemoprotein reductase] + dioxygen + H+ => 2-hydroxyeriodictyol + an oxidized [NADPH-hemoprotein reductase] + H2O (EC 1.14.14.162; RXN-14077)
   no enzyme is linked to this step in the database
2. 2-hydroxyeriodictyol <=> 1-(3,4-dihydroxyphenyl)-3-(2,4,6-trihydroxyphenyl)propane-1,3-dione + H+ (RXN-14078; spontaneous)
3. UDP-α-D-glucose + 1-(3,4-dihydroxyphenyl)-3-(2,4,6-trihydroxyphenyl)propane-1,3-dione => 1-(3,4-dihydroxyphenyl)-3-(3-C-glucosyl-2,4,6-trihydroxyphenyl)propane-1,3-dione + UDP + H+ (EC 2.4.1.360; RXN-14079)
   enzyme: 1-(3,4-dihydroxyphenyl)-3-(2,4,6-trihydroxyphenyl)propane-1,3-dione 3-C-glucosyltransferase, encoded by OPUNC06G10830, OPUNC06G10840, OPUNC06G10850, OPUNC06G10860
4. 1-(3,4-dihydroxyphenyl)-3-(3-C-glucosyl-2,4,6-trihydroxyphenyl)propane-1,3-dione => isoorientin + H2O (EC 4.2.1.M14; RXN-14081)
   no enzyme is linked to this step in the database
5. 1-(3,4-dihydroxyphenyl)-3-(3-C-glucosyl-2,4,6-trihydroxyphenyl)propane-1,3-dione => orientin + H2O (EC 4.2.1.M14; RXN-14082)
   no enzyme is linked to this step in the database
   follows step 3

Genes (4): OPUNC06G10830, OPUNC06G10840, OPUNC06G10850, OPUNC06G10860

Identifier: PWY-7188
Synonyms: eriodictyol C-glucosylation
Pathway class: Flavone Biosynthesis
Linked pathways: (2S)-eriodictyol -> luteolin biosynthesis
Expected taxonomic range: Viridiplantae
Expected taxonomic range: Viridiplantae
References: PMID 17404902, 1824129, 16651765, 12026171, 11172671, 20647377, 19411659, 16494903

Summary (from the reference record of this pathway):
C-glycosides are widespread in the plant kingdom and have been shown to occur in at least 20 families of angiosperms. Moreover, they have also been found in insects and microbes [PMID 17404902] and are attributed to a broad range of biological activities. They act as antioxidants [PMID 1824129], show antimicrobial activity [PMID 16651765], facilitate mycorrhizal symbioses [PMID 12026171], screen and protect from UV and are valuable agents in preventing lipoprotein oxidation and cancer development [PMID 11172671] in humans. C-glycosideflavonoids represent the largest group of C-glycosides and are especially dominant in cereals such as maize, wheat and rice [PMID 17404902]. The special attachment of the aglycone directly to the C1 of the pyranose ring of a sugar confers high structural stability to the C-glycosides which even withstand acidic treatment. The pathway has been shown to proceed via 2-hydroxyflavanone precursors. This first committed reaction of the pathway is catalyzed by a flavanone 2-hydroxylase which hydoxylates the corresponding flavanones [PMID 20647377]. The C-glycosyltransferase only acts on the open form of the 2-hydroxyflavanones, i.e. dibenzoylmethane tautomers which are subsequently glycosylated in either the 6C or 8C position of the A ring [PMID 19411659]. In vitro experiments showed that upon acidic treatment the 2-hydroxyflavanone glucosides were dehydrated to the corresponding flavones forming a mixture of 6C and 8C-glycosylflavones. However, in planta experiments demonstrated the existence of a C-glycosylflavanone dehydratase which preferentially catalyzed the formation of 6C-glycosylflavones [PMID 19411659]. C-glycosylflavones extracted from rice revealed a pattern of β-D-glucose attached to 6C and β-D-arabinopyranose attached to 8C of the A-ring whereas in wheat the pattern was β-D-glucose in 6C and β-D-xylopyranose in the 8C position [PMID 16494903]. To date the characterized C-glycosyltransferases only act on UDP-α-D-glucose in vitro [PMID 19411659] and the question whether or not one or more C-glycosyltransferases are involved in the pathway remains to be shown. Besides orientin and isoorientin various other C-glycosylflavones in cereals are produced from either (2S)-naringenin (see C-glycosylflavone biosynthesis I) or (2S)-pinocembrin (see C-glycosylflavone biosynthesis III).
